Organism: Danio rerio

Ligands in cell-cell communication lists:
jam2a (Junctional adhesion molecule 2A): listed by CellChatDB, ConnectomeDB2025; JAM signalling; cell-cell contact; inferred from the human pair; PMID 11590146, 12070135, 16093349, 24357068
[this receptor] (Junctional adhesion molecule 3B): listed by CellChatDB, ConnectomeDB2025; JAM signalling; cell-cell contact; KEGG: mmu04514; inferred from the human pair; PMID 16118203
f11r.1: listed by CellChatDB; JAM signalling; cell-cell contact; KEGG: mmu04514
f11r.2: listed by CellChatDB; JAM signalling; cell-cell contact; KEGG: mmu04514
jam2b: listed by CellChatDB; JAM signalling; cell-cell contact; PMID 11590146
jam3a: listed by CellChatDB; JAM signalling; cell-cell contact; KEGG: mmu04514

Receptor: jam3b
Protein name: Junctional adhesion molecule 3B